Glycolysis in Rhodococcus wratislaviensis NBRC 100605

Class: Carbohydrate degradation. Proteins placed by automatic annotation (unreviewed entries).

Sub-pathway: D-glyceraldehyde 3-phosphate and glycerone phosphate from D-glucose
Step 2 of 4: glucose-6-phosphate isomerase (EC 5.3.1.9). Genes: pgi (RW1_069_00010, X0PZU7), pgi (RW1_070_00130, X0QC68), pgi (RW1_095_01640, X0QG66)
  alpha-D-glucose 6-phosphate = beta-D-fructose 6-phosphate [RHEA:11816]
Step 3 of 4: 6-phosphofructokinase (EC 2.7.1.11). Genes: pfkA (RW1_097_01850, X0QKD4)
  beta-D-fructose 6-phosphate + ATP = beta-D-fructose 1,6-bisphosphate + ADP + H(+) [RHEA:16109]
Step 4 of 4: fructose-bisphosphate aldolase (EC 4.1.2.13). Genes: fbaA (RW1_095_01210, X0Q2R3)
  beta-D-fructose 1,6-bisphosphate = D-glyceraldehyde 3-phosphate + dihydroxyacetone phosphate [RHEA:14729]

Sub-pathway: D-glyceraldehyde 3-phosphate from glycerone phosphate
Step 1 of 1: triose-phosphate isomerase (EC 5.3.1.1). Genes: tpiA (RW1_047_00630, X0PX30), RW1_094_03890 (X0QFJ0)
  D-glyceraldehyde 3-phosphate = dihydroxyacetone phosphate [RHEA:18585]

Sub-pathway: pyruvate from D-glyceraldehyde 3-phosphate
Step 2 of 5: phosphoglycerate kinase (EC 2.7.2.3). Genes: pgk (RW1_047_00640, X0RAH9)
  (2R)-3-phosphoglycerate + ATP = (2R)-3-phospho-glyceroyl phosphate + ADP [RHEA:14801]
Step 3 of 5: phosphoglycerate mutase (2,3-diphosphoglycerate-dependent) (EC 5.4.2.11); phosphoglycerate mutase (2,3-diphosphoglycerate-independent) (EC 5.4.2.12). Genes: gpmA (RW1_048_00030, X0PXC6), gpmA (RW1_012_01150, X0Q1Z2)
  (2R)-2-phosphoglycerate = (2R)-3-phosphoglycerate [RHEA:15901]
Step 4 of 5: phosphopyruvate hydratase (EC 4.2.1.11). Genes: eno (RW1_014_01250, X0Q1A1), eno (RW1_095_03880, X0Q3I2)
  (2R)-2-phosphoglycerate = phosphoenolpyruvate + H2O [RHEA:10164]
Step 5 of 5: pyruvate kinase (EC 2.7.1.40). Genes: pyk (RW1_001_02150, X0PJ37), pyk (RW1_014_01260, X0PPN2), pyk (RW1_044_00830, X0Q9X7), pyk (RW1_045_00660, X0QA48), pyk (RW1_011_01250, X0QZQ8)
  pyruvate + ATP = phosphoenolpyruvate + ADP + H(+) [RHEA:18157]
